Organism: Mesorhizobium loti. Proteins placed by automatic annotation (unreviewed entries).

Sub-pathway: pyridoxine 5'-phosphate from D-erythrose 4-phosphate
Step 4 of 5: 4-hydroxythreonine-4-phosphate dehydrogenase (EC 1.1.1.262). Genes: pdxA (AU467_18120, A0A101KUA5), pdxA (C8D77_102752, A0A8E3B6G2)
  4-(phosphooxy)-L-threonine + NAD(+) = 3-amino-2-oxopropyl phosphate + CO2 + NADH [RHEA:32275]
Step 5 of 5: pyridoxine 5'-phosphate synthase (EC 2.6.99.2). Genes: pdxJ (AU467_13935, A0A124GGW2), pdxJ (C8D77_106145, A0A8E2WA61)
  3-amino-2-oxopropyl phosphate + 1-deoxy-D-xylulose 5-phosphate = pyridoxine 5'-phosphate + phosphate + 2 H2O + H(+) [RHEA:15265]

Pathway: pyridoxine 5'-phosphate biosynthesis (cofactor biosynthesis) in Mesorhizobium loti.
